Pathway: mTOR signaling pathway - Monomorium pharaonis (pharaoh ant)
KEGG pathway mpha04150
Organism: Monomorium pharaonis (pharaoh ant) (Eukaryotes > Animals > Insects > Hymenoptera)
Genes are placed on KEGG's reference pathway by orthology. The organism may not use every step.
Class: Environmental Information Processing > Signal transduction

Interactions and regulation (reference wiring, genes placed by orthology):
  Key: -> activation, -| inhibition, => induced expression, =| repressed expression, --- binding, -+- dissociation, ..> indirect effect, -/- lost interaction, ... state change.
  mio group (mio, Nup44A, Wdr24, Wdr59, Sec13) -| Iml1 group (Iml1, Nprl2, 105829960 [NPRL3], 118648691 [NPRL3])
  Iml1 group -| RagA-B
  RagA-B --- RagC-D
  mnd/gb --- CD98hc
  AMP -> AMPKalpha
  AMPKalpha -> the complex of Tsc1/gig + TBC1d7 (phosphorylation)
  AMPKalpha -| Tor (phosphorylation)
  the complex of Tsc1/gig + TBC1d7 -| Rheb
  Rheb -> Tor
  Tor --- Lst8; raptor; Tti1
  Tor -> CLIP-190; Lpin; S6k/105840001 [RPS6KB] (phosphorylation)
  Tor -| Atg1 (phosphorylation)
  S6k/105840001 [RPS6KB] -> eIF4B; RpS6 (phosphorylation)
  the complex of Lkb1 + Mo25 -> AMPKalpha (phosphorylation)
  105836605 [SLC38A9] -> Lamtor1 group (Lamtor1, Lamtor2, Lamtor3, Lamtor4, Lamtor5)
  Lamtor1 group -> the complex of RagA-B + RagC-D
  the complex of RagA-B + RagC-D -> Tor
  Vha55 group (Vha55, Vha44, Vha36-1, Vha26, Vha14-1, Vha13, VhaSFD, 105835098 [ATPeV1A], 105839735 [ATPeV1D]) -> Lamtor1 group
  105838797 [FNIP2] --- BHD
  the complex of BHD + 105838797 [FNIP2] -> the complex of RagA-B + RagC-D
  Skp2 -| RagA-B (ubiquitination)
  wg group (wg, Wnt6, Wnt2, Wnt10, 105840148 [WNT4], 105833071 [WNT5], 105836222 [WNT11]) -> the complex of fz group (fz, fz2, 105834687 [FZD4], 105830990 [FZD9_10]) + arr
  the complex of fz group + arr -> dsh
  dsh -| 105830340 [GSK3B]
  105830340 [GSK3B] -> the complex of Tsc1/gig + TBC1d7 (phosphorylation)
  fz group --- arr
  IKKbeta -| the complex of Tsc1/gig + TBC1d7 (phosphorylation)
  drk -> Sos
  Sos -> Ras85D
  Ras85D -> Raf
  Raf -> Dsor1 (phosphorylation)
  Dsor1 -> rl (phosphorylation)
  rl -> S6kII (phosphorylation)
  rl -| the complex of Tsc1/gig + TBC1d7 (phosphorylation)
  S6kII -| the complex of Tsc1/gig + TBC1d7 (phosphorylation)
  Pten -| Phosphatidylinositol-3,4,5-trisphosphate (phosphorylation)
  Phosphatidylinositol-3,4,5-trisphosphate -> Pdk1
  Pdk1 -> Akt (phosphorylation)
  Akt -| PRAS40/105838320 [AKT1S1]; the complex of Tsc1/gig + TBC1d7 (phosphorylation)
  PRAS40/105838320 [AKT1S1] -| raptor; Tor
  S6k/105840001 [RPS6KB] -| chico (phosphorylation)
  chico -> Pi3K92E/Pi3K21B (phosphorylation)
  Pi3K92E/Pi3K21B -> Phosphatidylinositol-3,4,5-trisphosphate
  Pi3K92E/Pi3K21B -> Tor (phosphorylation)
  Tor --- rictor
  Tor -> Rho1; Pkc53E (phosphorylation)
  rictor --- Sin1

Genes:
  mnd (105829575): Y+L amino acid transporter 2 [K13780]
  gb (105839818): Y+L amino acid transporter 2 isoform X1 [K13780]
  CD98hc (105827776): maltase 1 isoform X1 [K06519]
  105836605: sodium-coupled neutral amino acid transporter 9 isoform X1 [K14995]
  105835098: V-type proton ATPase catalytic subunit A [K02145; EC 7.1.2.2]
  Vha55 (105837210): V-type proton ATPase subunit B [K02147]
  Vha44 (105832986): V-type proton ATPase subunit C isoform X1 [K02148]
  Vha36-1 (105829421): V-type proton ATPase subunit D [K02149]
  105839735: V-type proton ATPase subunit D [K02149]
  Vha26 (105837802): V-type proton ATPase subunit E [K02150]
  Vha14-1 (105839398): V-type proton ATPase subunit F 1 [K02151]
  Vha13 (105834204): V-type proton ATPase subunit G [K02152]
  VhaSFD (105832104): V-type proton ATPase subunit H isoform X1 [K02144]
  Lamtor1 (105832481): ragulator complex protein LAMTOR1 [K20397]
  Lamtor2 (105832262): ragulator complex protein LAMTOR2 isoform X2 [K20398]
  Lamtor3 (105828381): ragulator complex protein LAMTOR3-A [K04370]
  Lamtor4 (105829498): ragulator complex protein LAMTOR4 homolog isoform X1 [K20399]
  Lamtor5 (105835364): uncharacterized protein LOC105835364 [K16344]
  BHD (105833483): folliculin [K09594]
  105838797: folliculin-interacting protein 1 isoform X1 [K20401]
  RagA-B (105835546): ras-related GTP-binding protein A [K16185]
  RagC-D (105828475): ras-related GTP-binding protein C [K16186]
  mio (105835116): GATOR complex protein MIOS-B isoform X1 [K20407]
  Nup44A (105837235): nucleoporin SEH1 isoform X1 [K14299]
  Wdr24 (105832060): GATOR complex protein WDR24 isoform X1 [K20408]
  Wdr59 (105830169): GATOR complex protein WDR59 isoform X1 [K20409]
  Sec13 (105836875): protein SEC13 homolog [K14004]
  Iml1 (105837844): GATOR complex protein Iml1 [K20404]
  Nprl2 (105836591): GATOR complex protein NPRL2 [K20405]
  105829960: GATOR complex protein NPRL3 isoform X1 [K20406]
  118648691: GATOR complex protein NPRL3-like [K20406]
  Skp2 (105830728): S-phase kinase-associated protein 2 isoform X1 [K03875]
  raptor (105835795): regulatory-associated protein of mTOR isoform X1 [K07204]
  105838320: uncharacterized protein LOC105838320 [K16184]
  PRAS40 (118644154): uncharacterized protein LOC118644154 [K16184]
  Tor (105830377): serine/threonine-protein kinase mTOR isoform X1 [K07203; EC 2.7.11.1]
  Lst8 (105836989): target of rapamycin complex subunit lst8 [K08266]
  Tti1 (105833811): TELO2-interacting protein 1 homolog isoform X1 [K20403]
  CLIP-190 (105832009): restin homolog isoform X1 [K10421]
  Lpin (105839866): phosphatidate phosphatase LPIN2 isoform X1 [K15728; EC 3.1.3.4]
  Atg1 (105836981): serine/threonine-protein kinase unc-51 [K08269; EC 2.7.11.1]
  eIF4EHP (105832884): eukaryotic translation initiation factor 4E type 2 [K03259]
  eIF4E4 (105838904): eukaryotic translation initiation factor 4E isoform X1 [K03259]
  S6k (105838857): ribosomal protein S6 kinase beta-1 [K04688; EC 2.7.11.1]
  105840001: ribosomal protein S6 kinase beta-1 [K04688; EC 2.7.11.1]
  eIF4B (105837068): eukaryotic translation initiation factor 4B isoform X1 [K03258]
  RpS6 (105827936): 40S ribosomal protein S6 [K02991]
  Lkb1 (105830213): serine/threonine-protein kinase STK11 isoform X1 [K07298; EC 2.7.11.1]
  Mo25 (105828404): protein Mo25 isoform X1 [K08272]
  AMPKalpha (105828191): 5'-AMP-activated protein kinase catalytic subunit alpha-2 [K07198; EC 2.7.11.31]
  Tsc1 (105832281): hamartin [K07206]
  gig (105837229): tuberin isoform X4 [K07207]
  TBC1d7 (105834803): TBC1 domain family member 7 isoform X1 [K20396]
  Rheb (105837142): GTP-binding protein Rheb homolog isoform X1 [K07208]
  wg (105830159): protein Wnt-1 isoform X1 [K03209]
  105840148: protein Wnt-1 [K00408]
  105833071: protein Wnt-5b [K00444]
  Wnt6 (105838834): protein Wnt-6 [K00445]
  Wnt2 (105833587): protein Wnt-7b isoform X1 [K00572]
  Wnt10 (105838833): protein Wnt-10a [K01357]
  105836222: protein Wnt-11b-1 [K01384]
  fz (105833615): frizzled-7-B [K02432]
  105834687: frizzled-4 [K02354]
  fz2 (105839724): frizzled-2 [K02375]
  105830990: frizzled-9 [K02842]
  arr (105839397): low-density lipoprotein receptor-related protein 6 [K03068]
  dsh (105836971): segment polarity protein dishevelled homolog DVL-3 isoform X2 [K02353]
  105830340: glycogen synthase kinase-3 beta isoform X1 [K03083; EC 2.7.11.26]
  IKKbeta (105831917): inhibitor of nuclear factor kappa-B kinase subunit alpha isoform X1 [K07209; EC 2.7.11.10]
  105840254: insulin-like growth factor I isoform X1 [K05459]
  drk (105836050): growth factor receptor-bound protein 2 [K04364]
  Sos (105836700): protein son of sevenless isoform X1 [K03099]
  Ras85D (105828993): GTPase HRas [K07827]
  Raf (105840022): raf homolog serine/threonine-protein kinase Raf [K04365; EC 2.7.11.1]
  Dsor1 (105834200): dual specificity mitogen-activated protein kinase kinase dSOR1 isoform X1 [K04368; EC 2.7.12.2]
  rl (105840576): mitogen-activated protein kinase 1 [K04371; EC 2.7.11.24]
  S6kII (105839265): ribosomal protein S6 kinase 2 beta [K04373; EC 2.7.11.1]
  chico (105833897): insulin receptor substrate 1 isoform X1 [K16172]
  Pi3K21B (105831984): uncharacterized protein LOC105831984 isoform X1 [K02649]
  Pi3K92E (105830851): phosphatidylinositol 4,5-bisphosphate 3-kinase catalytic subunit beta isoform [K00922; EC 2.7.1.153]
  Pten (105835031): phosphatidylinositol 3,4,5-trisphosphate 3-phosphatase and dual-specificity protein phosphatase PTEN isoform X1 [K01110; EC 3.1.3.16, 3.1.3.48, 3.1.3.67]
  Pdk1 (105829835): 3-phosphoinositide-dependent protein kinase 1 isoform X2 [K06276; EC 2.7.11.1]
  Akt (105837266): RAC-beta serine/threonine-protein kinase B [K04456; EC 2.7.11.1]
  Sin1 (105833683): target of rapamycin complex 2 subunit MAPKAP1 isoform X1 [K20410]
  rictor (105828982): rapamycin-insensitive companion of mTOR [K08267]
  Rho1 (105828603): ras-like GTP-binding protein Rho1 isoform X1 [K04513]
  Pkc53E (105833362): protein kinase C, brain isozyme isoform X1 [K02677; EC 2.7.11.13]
